MapMan bin: External stimuli response > light > UV-A/blue light > cryptochrome-mediated photoperception > cryptochrome signalling > regulatory protein *(BIC1/2)
Species: Solanum tuberosum
Database: MapMan bin assignment (Mercator4 v7, UniTato)
Identifier: 26.1.2.1.4.1
Parent bin: External stimuli response > light > UV-A/blue light > cryptochrome-mediated photoperception > cryptochrome signalling

Genes assigned to this bin (3):
- Soltu.DM.09G003720
- Soltu.DM.11G021810
- Soltu.DM.11G021820
